L-lysine biosynthesis via AAA pathway in Tilletia indica

Class: Amino-acid biosynthesis. Proteins placed by automatic annotation (unreviewed entries).

Sub-pathway: L-alpha-aminoadipate from 2-oxoglutarate
Step 1 of 5: homocitrate synthase (EC 2.3.3.14). Genes: A4X13_0g6866 (A0A177TGH1)
  acetyl-CoA + 2-oxoglutarate + H2O = (2R)-homocitrate + CoA + H(+) [RHEA:12929]
Step 3 of 5: homoaconitate hydratase (EC 4.2.1.36). Genes: A4X13_0g1245 (A0A177TVV7)
  (2R,3S)-homoisocitrate = cis-homoaconitate + H2O [RHEA:15485]

Sub-pathway: L-lysine from L-alpha-aminoadipate (fungal route)
Step 1 of 3: L-aminoadipate-semialdehyde dehydrogenase (EC 1.2.1.31); L-2-aminoadipate reductase (EC 1.2.1.95). Genes: A4X13_0g1502 (A0A177TUT5)
  (S)-2-amino-6-oxohexanoate + NADP(+) + H2O = L-2-aminoadipate + NADPH + 2 H(+) [RHEA:12304]
  (S)-2-amino-6-oxohexanoate + AMP + diphosphate + NADP(+) = L-2-aminoadipate + NADPH + ATP + H(+) [RHEA:46936]
  (S)-2-amino-6-oxohexanoate + NAD(+) + H2O = L-2-aminoadipate + NADH + 2 H(+) [RHEA:12308]
Step 3 of 3: saccharopine dehydrogenase (NAD(+), L-lysine-forming) (EC 1.5.1.7). Genes: A4X13_0g2594 (A0A177TX61)
  L-saccharopine + NAD(+) + H2O = L-lysine + 2-oxoglutarate + NADH + H(+) [RHEA:12440]
